Organism: Aromatoleum tolulyticum. Proteins placed by automatic annotation (unreviewed entries).

Sub-pathway: spermidine from putrescine
Step 1 of 1: spermidine synthase (EC 2.5.1.16). Genes: speE (SAMN05421829_107168, A0A1N6W8J0)
  S-adenosyl 3-(methylsulfanyl)propylamine + putrescine = S-methyl-5'-thioadenosine + spermidine + H(+) [RHEA:12721]

Pathway: spermidine biosynthesis (amine and polyamine biosynthesis) in Aromatoleum tolulyticum.
